LPS core biosynthesis in Marinospirillum celere

Class: Bacterial outer membrane biogenesis. Proteins placed by automatic annotation (unreviewed entries).

Member: D-glycero-beta-D-manno-heptose-7-phosphate kinase (EC 2.7.1.167); D-glycero-beta-D-manno-heptose 1-phosphate adenylyltransferase (EC 2.7.7.70). Genes: hldE (SAMN05660443_2253, A0A1I1I7C9)
  D-glycero-beta-D-manno-heptose 7-phosphate + ATP = D-glycero-beta-D-manno-heptose 1,7-bisphosphate + ADP + H(+) [RHEA:27473]
  D-glycero-beta-D-manno-heptose 1-phosphate + ATP + H(+) = ADP-D-glycero-beta-D-manno-heptose + diphosphate [RHEA:27465]
Member: lipid IVA 3-deoxy-D-manno-octulosonic acid transferase (EC 2.4.99.12). Genes: SAMN05660443_2254 (A0A1I1I8V1)
  lipid IVA (E. coli) + CMP-3-deoxy-beta-D-manno-octulosonate = alpha-Kdo-(2->6)-lipid IVA (E. coli) + CMP + H(+) [RHEA:28066]
Member: 3-deoxy-D-manno-octulosonic acid kinase (EC 2.7.1.166). Genes: kdkA (SAMN05660443_2251, A0A1I1I7W9)
  an alpha-Kdo-(2->6)-lipid IVA + ATP = a 4-O-phospho-alpha-Kdo-(2->6)-lipid IVA + ADP + H(+) [RHEA:74271]
